One subsystem of EMBL GEMs Sandarakinorhabdus limnophila DSM 17366, a genome-scale metabolic model of Sandarakinorhabdus limnophila DSM 17366: 20 reactions and 20 genes.
The model file names no subsystems; reactions are grouped by the subsystem or pathway that their identifiers have in BiGG, VMH, KEGG or MetaCyc, so a group may be only a fragment of its pathway.

reaction | equation | compartment | EC | gene rule | PMID
Adenylosuccinate synthase | L-Aspartate + GTP + IMP → N6-(1,2-Dicarboxyethyl)-AMP + GDP + 2 H+ + Phosphate | cytosol | 6.3.4.4 | G566_RS0101665 [WP_022678943_1] | -
Adenylsuccinate lyase | N6-(1,2-Dicarboxyethyl)-AMP ⇌ AMP + Fumarate | cytosol | 4.3.2.2 | purB [WP_022680802_1] | -
Adenylosuccinate lyase | (S)-2-[5-Amino-1-(5-phospho-D-ribosyl)imidazole-4-carboxamido]succinate ⇌ 5-Amino-1-(5-Phospho-D-ribosyl)imidazole-4-carboxamide + Fumarate | cytosol | 4.3.2.2 | purB [WP_022680802_1] | -
Phosphoribosylaminoimidazolecarboxamide formyltransferase | 10-Formyltetrahydrofolate + 5-Amino-1-(5-Phospho-D-ribosyl)imidazole-4-carboxamide ⇌ 5-Formamido-1-(5-phospho-D-ribosyl)imidazole-4-carboxamide + 5,6,7,8-Tetrahydrofolate | cytosol | 2.1.2.3 | purH [WP_022680927_1] | -
IMP cyclohydrolase | H2O + IMP ⇌ 5-Formamido-1-(5-phospho-D-ribosyl)imidazole-4-carboxamide | cytosol | 3.5.4.10 | purH [WP_022680927_1] | -
Phosphoribosylglycinamide formyltransferase | 10-Formyltetrahydrofolate + N1-(5-Phospho-D-ribosyl)glycinamide ⇌ N2-Formyl-N1-(5-phospho-D-ribosyl)glycinamide + H+ + 5,6,7,8-Tetrahydrofolate | cytosol | 2.1.2.2 | purN [WP_022679105_1] | -
Phosphoribosylformylglycinamidine synthase | ATP + N2-Formyl-N1-(5-phospho-D-ribosyl)glycinamide + L-Glutamine + H2O → ADP + 2-(Formamido)-N1-(5-phospho-D-ribosyl)acetamidine + L-Glutamate + H+ + Phosphate | cytosol | 6.3.5.3 | purL [WP_029131456_1] | -
Phosphoribosylaminoimidazole synthase | ATP + 2-(Formamido)-N1-(5-phospho-D-ribosyl)acetamidine → ADP + 5-amino-1-(5-phospho-D-ribosyl)imidazole + 2 H+ + Phosphate | cytosol | 6.3.3.1 | purM [WP_040605364_1] | -
Aspartate carbamoyltransferase | L-Aspartate + Carbamoyl phosphate → N-Carbamoyl-L-aspartate + H+ + Phosphate | cytosol | 2.1.3.2 | G566_RS0109885 [WP_022680514_1] | -
Dihydroorotase | (S)-Dihydroorotate + H2O ⇌ N-Carbamoyl-L-aspartate + H+ | cytosol | 3.5.2.3 | pyrC [WP_022679168_1] or G566_RS0103695 [WP_022679329_1] or WP_022680515.1 or WP_029131385.1 | -
CTP synthase (glutamine) | ATP + L-Glutamine + H2O + UTP → ADP + CTP + L-Glutamate + 2 H+ + Phosphate | cytosol | 6.3.4.2 | G566_RS0107630 [WP_022680083_1] | -
Dihydoorotic acid dehydrogenase  irreversible | (S)-Dihydroorotate + O2 → Hydrogen peroxide + Orotate | cytosol | 1.3.99.11 | - | -
Orotate phosphoribosyltransferase | Orotidine 5'-phosphate + Diphosphate ⇌ Orotate + 5-Phospho-alpha-D-ribose 1-diphosphate | cytosol | 2.4.2.10 | pyrE [WP_022680763_1] | -
Glutamine phosphoribosyldiphosphate amidotransferase | L-Glutamine + H2O + 5-Phospho-alpha-D-ribose 1-diphosphate → L-Glutamate + Diphosphate + 5-Phospho-beta-D-ribosylamine | cytosol | 2.4.2.14 | purF [WP_029131349_1] | -
Phosphoribosylglycinamide synthase | ATP + Glycine + 5-Phospho-beta-D-ribosylamine ⇌ ADP + N1-(5-Phospho-D-ribosyl)glycinamide + H+ + Phosphate | cytosol | 6.3.4.13 | purD [WP_022679296_1] or purM [WP_040605364_1] | -
IMP dehydrogenase | H2O + IMP + Nicotinamide adenine dinucleotide → H+ + Nicotinamide adenine dinucleotide - reduced + Xanthosine 5'-phosphate | cytosol | 1.1.1.205 | G566_RS0103660 [WP_022679322_1] or guaB [WP_029131161_1] | -
GMP synthase | ATP + Ammonium + Xanthosine 5'-phosphate → AMP + GMP + 2 H+ + Diphosphate | cytosol | 6.3.5.2 | guaA [WP_022680180_1] | -
GMP synthase | ATP + L-Glutamine + H2O + Xanthosine 5'-phosphate → AMP + L-Glutamate + GMP + 2 H+ + Diphosphate | cytosol | 6.3.5.2 | guaA [WP_022680180_1] | -
Orotidine-5'-phosphate decarboxylase | H+ + Orotidine 5'-phosphate → CO2 + UMP | cytosol | 4.1.1.23 | pyrF [WP_022678691_1] | -
Phosphoribosylaminoimidazolesuccinocarboxamide synthase | 5-amino-1-(5-phospho-D-ribosyl)imidazole-4-carboxylate + L-Aspartate + ATP → (S)-2-[5-Amino-1-(5-phospho-D-ribosyl)imidazole-4-carboxamido]succinate + ADP + H+ + Phosphate | cytosol | 6.3.2.6 | purC [WP_022678731_1] | -

Subsystem: Purine and Pyrimidine Biosynthesis